Pathway: Riboflavin metabolism - Magnetovirga frankeli
KEGG pathway mfra00740
Organism: Magnetovirga frankeli (Prokaryotes > Bacteria > other Gammaproteobacteria > Magnetovirga)
Genes are placed on KEGG's reference pathway by orthology. The organism may not use every step.
Only part of this genome's gene assignments is listed here.
Class: Metabolism > Metabolism of cofactors and vitamins

[Reactions]
  GTP => 2,5-Diamino-6-(5-phospho-D-ribosylamino)pyrimidin-4(3H)-one. GTP + 4 H2O <=> Formate + 2,5-Diamino-6-(5-phospho-D-ribosylamino)pyrimidin-4(3H)-one + 2 Orthophosphate (R00425, EC 3.5.4.25). Catalysed by 3,4-dihydroxy 2-butanone 4-phosphate synthase / GTP cyclohydrolase II: ribB (D5125_02110).
  2,5-Diamino-6-(5-phospho-D-ribosylamino)pyrimidin-4(3H)-one => 5-Amino-6-(5'-phosphoribosylamino)uracil. 2,5-Diamino-6-(5-phospho-D-ribosylamino)pyrimidin-4(3H)-one + H2O <=> 5-Amino-6-(5'-phosphoribosylamino)uracil + Ammonia (R03459, EC 3.5.4.26). Catalysed by diaminohydroxyphosphoribosylaminopyrimidine deaminase / 5-amino-6-(5-phosphoribosylamino)uracil reductase: ribD (D5125_02125).
  5-Amino-6-(5'-phosphoribosylamino)uracil => 5-Amino-6-(5'-phospho-D-ribitylamino)uracil. 5-Amino-6-(5'-phospho-D-ribitylamino)uracil + NADP+ <=> 5-Amino-6-(5'-phosphoribosylamino)uracil + NADPH + H+ (R03458, EC 1.1.1.193). Catalysed by diaminohydroxyphosphoribosylaminopyrimidine deaminase / 5-amino-6-(5-phosphoribosylamino)uracil reductase: ribD.
  D-Ribulose 5-phosphate => L-3,4-Dihydroxybutan-2-one 4-phosphate. D-Ribulose 5-phosphate <=> L-3,4-Dihydroxybutan-2-one 4-phosphate + Formate (R07281, EC 4.1.99.12). Catalysed by 3,4-dihydroxy 2-butanone 4-phosphate synthase / GTP cyclohydrolase II: ribB.
  5-Amino-6-(1-D-ribitylamino)uracil + L-3,4-Dihydroxybutan-2-one 4-phosphate => 6,7-Dimethyl-8-(D-ribityl)lumazine. 5-Amino-6-(1-D-ribitylamino)uracil + L-3,4-Dihydroxybutan-2-one 4-phosphate <=> 6,7-Dimethyl-8-(D-ribityl)lumazine + 2 H2O + Orthophosphate (R04457, EC 2.5.1.78). Catalysed by 6,7-dimethyl-8-ribityllumazine synthase: ribE (D5125_02105).
